One subsystem of 2763061.3 (emmamglass/ProbioticsAndWomensHealth), a genome-scale metabolic model of Roseburia lenta: 3 reactions.
The model file names no subsystems; reactions are grouped by the subsystem or pathway that their identifiers have in BiGG, VMH, KEGG or MetaCyc, so a group may be only a fragment of its pathway.

1. RXN-7589, EC 1.14.11.-
   Gibberellin A14 + O2 + 2-Oxoglutarate ⇌ Gibberellin A37 open lactone + CO2 + Succinate  (cytosol)

2. RXN-7590, EC 1.14.11.-
   O2 + 2-Oxoglutarate + Gibberellin A37 open lactone ⇌ Gibberellin A36 + H2O + CO2 + Succinate  (cytosol)

3. rxn43642_c
   NADP + O2 + 2-Oxoglutarate + Gibberellin A36 ⇌ Gibberellin A4 + NADPH + 2 CO2 + Succinate  (cytosol)

Subsystem: gibberellin biosynthesis II (early C-3 hydroxylation)